One subsystem of 2740518.4 (emmamglass/ProbioticsAndWomensHealth), a genome-scale metabolic model of Pseudomonas faucium: 22 reactions and 37 genes.
The model file names no subsystems; reactions are grouped by the subsystem or pathway that their identifiers have in BiGG, VMH, KEGG or MetaCyc, so a group may be only a fragment of its pathway.
The model names genes by KEGG entries, such as pen:PSEEN1708. These are probably homologs, not this organism's own genes.

- ATP + NAD <-> NADP + ADP + H+ in the cytosol. Rxnbwi-19.X (EC 2.7.1.23), encoded by pen:PSEEN1708.
- NAD + NADPH <-> NADH + NADP in the cytosol. Nad(P)(+) Transhydrogenase (B-Specific) (EC 1.6.1.1, 1.6.1.2, 1.6.1.3), encoded by psv:PVLB_00890 or ppun:PP4_36980 or ppu:PP_0155 or ppg:PputGB1_0172.
- H2O + NAD -> AMP + 2 H+ + Nicotinamide ribonucleotide in the cytosol. NAD diphosphatase (EC 3.6.1.22, 3.6.1.9), encoded by pgv:SL003B_4283 or dpy:BA022_01770 or ppg:PputGB1_3628 or psv:PVLB_05990.
- Nicotinamide ribonucleotide + H2O <-> Nicotinate ribonucleotide + NH3 in the cytosol. Nicotinamide-D-ribonucleotide amidohydrolase (EC 3.5.1.42), encoded by ppw:PputW619_4031 or ppx:T1E_0327.
- H2O + Nicotinate ribonucleotide -> Nicotinate D-ribonucleoside + Phosphate in the cytosol. Nicotinate D-ribonucleotide phosphohydrolase (EC 3.1.3.5), encoded by ppf:Pput_0274 or dba:Dbac_1176 or ppw:PputW619_2065 or hip:CGSHiEE_04680 or bana:BARAN1_0251 or mdv:C5Q96_06450 or ppw:PputW619_4055.
- Nicotinate D-ribonucleoside + Phosphate <-> H+ + Niacin + Ribose 1-phosphate in the cytosol. Nicotinate D-ribonucleoside:orthophosphate ribosyltransferase (EC 2.4.2.1), encoded by apv:Apar_0977.
- PPi + Nicotinate ribonucleotide <-> Niacin + PRPP in the cytosol. Nicotinate Phosphoribosyltransferase (EC 2.4.2.11), encoded by aaxa:NCTC10138_01451 or psec:CCOS191_0615.
- H2O + Nicotinamide <-> NH3 + Niacin in the cytosol. Nicotinamidase (EC 3.5.1.19, 3.5.1.4), encoded by mmin:MMIN_37020 or ppw:PputW619_2246.
- 2 Ferricytochrome + H2O + Niacin <-> 2 Ferrocytochrome + 6-Hydroxynicotinate + 2 H+ in the cytosol. nicotinate:cytochrome 6-oxidoreductase (hydroxylating) (EC 1.17.2.1), encoded by mno:Mnod_8451 or bra:BRADO3161.
- Phosphate + N-Ribosylnicotinamide <-> H+ + Nicotinamide + Ribose 1-phosphate in the cytosol. N-Ribosylnicotinamide:orthophosphate ribosyltransferase (EC 2.4.2.1), encoded by apv:Apar_0977.
- Deamido-NAD + H2O <-> AMP + 2 H+ + Nicotinate ribonucleotide in the cytosol. Deamino-NAD+ nucleotidohydrolase (EC 3.6.1.22, 3.6.1.9), encoded by pgv:SL003B_4283 or dpy:BA022_01770 or ppg:PputGB1_3628 or psv:PVLB_05990.
- ATP + Nicotinate ribonucleotide -> PPi + Deamido-NAD in the cytosol. Atp:Nicotinamide-Nucleotide Adenylyltransferase, Nucleus (EC 2.7.7.1, 2.7.7.18), encoded by acy:Anacy_0054 or psv:PVLB_22320 or gdj:Gdia_1083.
- H2O + ATP + L-Glutamine + Deamido-NAD -> NAD + PPi + AMP + L-Glutamate + 2 H+ in the cytosol. Nad(+) Synthase (Glutamine-Hydrolysing) (EC 6.3.5.1), encoded by lhk:LHK_01269.
- ATP + NH3 + Deamido-NAD -> NAD + PPi + AMP + 2 H+ in the cytosol. Nad(+) Synthetase (EC 6.3.1.5, 6.3.5.1), encoded by ppw:PputW619_4661.
- H2O + Nicotinamide ribonucleotide <-> N-Ribosylnicotinamide + Phosphate in the cytosol. Nicotinamide ribonucleotide phosphohydrolase (EC 3.1.3.5), encoded by ppf:Pput_0274 or dba:Dbac_1176 or ppw:PputW619_2065 or hip:CGSHiEE_04680 or bana:BARAN1_0251 or mdv:C5Q96_06450 or ppw:PputW619_4055.
- H2O + N-Ribosylnicotinamide -> Nicotinamide + beta-D-Ribofuranose + H+ in the cytosol. N-ribosylnicotinamide ribohydrolase (EC 3.2.2.-, 3.2.2.1), encoded by ppw:PputW619_1962.
- ATP + N-Ribosylnicotinamide <-> ADP + H+ + Nicotinamide ribonucleotide in the cytosol. ATP:N-ribosylnicotinamide 5'-phosphotransferase (EC 2.7.1.22), encoded by acy:Anacy_0054.
- ATP + Nicotinamide ribonucleotide <-> NAD + PPi in the cytosol. Atp:Nicotinamide-Nucleotide Adenylyltransferase, Nucleus (EC 2.7.7.1, 2.7.7.18), encoded by acy:Anacy_0054 or psv:PVLB_22320 or gdj:Gdia_1083.
- Maleate + NH3 <-> Maleamate + H2O in the cytosol. Maleamate Amidohydrolase (EC 3.5.1.107), encoded by hadh:FRZ61_20850 or cfh:C1707_14880.
- O2 + L-Aspartate -> H2O2 + Iminoaspartate in the cytosol. L-Aspartate Oxidase (EC 1.4.3.16), encoded by ppw:PputW619_1066.
- Iminoaspartate + Glycerone-phosphate -> Quinolinate + 2 H2O + Phosphate + H+ in the cytosol. Quinolinate Synthase (EC 2.5.1.72), encoded by saga:M5M_19155 or ppu:PP_1231.
- Methylitaconate <-> Dimethylmaleic acid in the cytosol. Methylitaconate delta2-delta3-isomerase (EC 5.3.3.6), encoded by dku:Desku_3124.

Subsystem: Nicotinate and nicotinamide metabolism